Lipopolysaccharide biosynthesis in Algoriphagus alkaliphilus

Class: Bacterial outer membrane biogenesis. Proteins placed by automatic annotation (unreviewed entries).

Member: 3-deoxy-8-phosphooctulonate synthase (EC 2.5.1.55). Genes: kdsA (SAMN03080617_01399, A0A1G5WXY5)
  D-arabinose 5-phosphate + phosphoenolpyruvate + H2O = 3-deoxy-alpha-D-manno-2-octulosonate-8-phosphate + phosphate [RHEA:14053]
